Phytohormone action > brassinosteroid > perception and signal transduction > protein phosphatase (BSU/BSL)
Setaria italica, MapMan bin assignment (PLAZA 5.0)

Identifier: 11.3.2.2
Parent bin: Phytohormone action > brassinosteroid > perception and signal transduction

Genes assigned to this bin (3):
- Seita.3G059000
- Seita.3G390500
- Seita.9G156000
